FAD biosynthesis in Tepidibacter formicigenes DSM 15518

Class: Cofactor biosynthesis. Proteins placed by automatic annotation (unreviewed entries).

Sub-pathway: FAD from FMN
Step 1 of 1: FAD synthase (EC 2.7.7.2); riboflavin kinase (EC 2.7.1.26). Genes: SAMN02744037_00078 (A0A1M6JD30)
  FMN + ATP + H(+) = FAD + diphosphate [RHEA:17237]
  riboflavin + ATP = FMN + ADP + H(+) [RHEA:14357]
